MapMan bin: Amino acid metabolism > biosynthesis > glutamate family > glutamate-derived amino acids > ornithine > N2-acetylornithine aminotransferase
Species: Trifolium pratense
Database: MapMan bin assignment (PLAZA 5.0)
Identifier: 4.1.1.1.1.4
Parent bin: Amino acid metabolism > biosynthesis > glutamate family > glutamate-derived amino acids > ornithine

Genes assigned to this bin (2):
- TPR.G10177
- TPR.G32122
